A KEGG organism pathway
Organism: Photobacterium damselae subsp. damselae (Prokaryotes > Bacteria > other Gammaproteobacteria > Photobacterium)
The steps and any description are KEGG's general ones. This genome's genes are matched to them by orthology.

Reaction sequence 1:
Step 1: Phosphoenolpyruvate + CO2 => Oxaloacetate. Orthophosphate + Oxaloacetate <=> H2O + Phosphoenolpyruvate + CO2 (R00345, EC 4.1.1.31). Catalysed by phosphoenolpyruvate carboxylase: CAY62_13225.
Step 2: Oxaloacetate => (S)-Malate. (S)-Malate + NAD+ <=> Oxaloacetate + NADH + H+ (R00342, EC 1.1.1.37). Catalysed by malate dehydrogenase: CAY62_01175.

Reaction sequence 2 (genes listed for only part of it):
Step 1: CO2 + D-Ribulose 1,5-bisphosphate => 3-Phospho-D-glycerate. Reaction R00024. No gene is listed for this step.
Step 2: 3-Phospho-D-glycerate => 3-Phospho-D-glyceroyl phosphate. ATP + 3-Phospho-D-glycerate <=> ADP + 3-Phospho-D-glyceroyl phosphate (R01512, EC 2.7.2.3). Catalysed by phosphoglycerate kinase: CAY62_11840.
Step 3: 3-Phospho-D-glyceroyl phosphate => D-Glyceraldehyde 3-phosphate. D-Glyceraldehyde 3-phosphate + Orthophosphate + NAD+ <=> 3-Phospho-D-glyceroyl phosphate + NADH + H+ (R01061, EC 1.2.1.12). Catalysed by glyceraldehyde 3-phosphate dehydrogenase (phosphorylating): CAY62_09495.
Step 4: D-Glyceraldehyde 3-phosphate <=> Glycerone phosphate (R01015, EC 5.3.1.1). Catalysed by triosephosphate isomerase (TIM): CAY62_13335.
Step 5: D-Glyceraldehyde 3-phosphate + Glycerone phosphate => D-Fructose 1,6-bisphosphate. D-Fructose 1,6-bisphosphate <=> Glycerone phosphate + D-Glyceraldehyde 3-phosphate (R01068, EC 4.1.2.13). Catalysed by fructose-bisphosphate aldolase, class II: CAY62_11835.
Step 6: D-Fructose 1,6-bisphosphate => D-Fructose 6-phosphate. D-Fructose 1,6-bisphosphate + H2O <=> D-Fructose 6-phosphate + Orthophosphate (R00762, EC 3.1.3.11). Catalysed by fructose-1,6-bisphosphatase II: CAY62_13315; fructose-1,6-bisphosphatase I: CAY62_01145.
Step 7: D-Fructose 6-phosphate + D-Glyceraldehyde 3-phosphate <=> D-Erythrose 4-phosphate + D-Xylulose 5-phosphate (R01067, EC 2.2.1.1). Catalysed by transketolase: CAY62_11850, CAY62_18855.
Step 8: D-Erythrose 4-phosphate + Glycerone phosphate => Sedoheptulose 1,7-bisphosphate. Sedoheptulose 1,7-bisphosphate <=> Glycerone phosphate + D-Erythrose 4-phosphate (R01829, EC 4.1.2.13). Catalysed by fructose-bisphosphate aldolase, class II: CAY62_11835.
Step 9: From the product of step 7: D-Erythrose 4-phosphate + D-Fructose 6-phosphate => Sedoheptulose 7-phosphate + D-Glyceraldehyde 3-phosphate. Sedoheptulose 7-phosphate + D-Glyceraldehyde 3-phosphate <=> D-Erythrose 4-phosphate + D-Fructose 6-phosphate (R08575, EC 2.2.1.2). Catalysed by transaldolase: CAY62_18860.
Step 10: From the product of step 8: Sedoheptulose 1,7-bisphosphate => Sedoheptulose 7-phosphate. Reaction R01845. No gene is listed for this step.
Step 11: Sedoheptulose 7-phosphate + D-Glyceraldehyde 3-phosphate <=> D-Ribose 5-phosphate + D-Xylulose 5-phosphate (R01641, EC 2.2.1.1). Catalysed by transketolase: CAY62_11850, CAY62_18855.
Step 12: D-Ribose 5-phosphate <=> D-Ribulose 5-phosphate (R01056, EC 5.3.1.6). Catalysed by ribose 5-phosphate isomerase A: CAY62_11810.
Step 13: From the product of step 11: D-Xylulose 5-phosphate => D-Ribulose 5-phosphate. D-Ribulose 5-phosphate <=> D-Xylulose 5-phosphate (R01529, EC 5.1.3.1). Catalysed by ribulose-phosphate 3-epimerase: CAY62_13115.
Step 14: D-Ribulose 5-phosphate => D-Ribulose 1,5-bisphosphate. ATP + D-Ribulose 5-phosphate <=> ADP + D-Ribulose 1,5-bisphosphate (R01523, EC 2.7.1.19). Catalysed by phosphoribulokinase: CAY62_13055.

Further reactions:
- Oxaloacetate => Phosphoenolpyruvate. ATP + Oxaloacetate <=> ADP + Phosphoenolpyruvate + CO2 (R00341, EC 4.1.1.49). Catalysed by phosphoenolpyruvate carboxykinase (ATP): CAY62_00125.

Name of this pathway: Carbon fixation in photosynthetic organisms - Photobacterium damselae subsp. damselae
KEGG pathway pds00710
Class: Metabolism > Energy metabolism

Modules complete in this genome:
- CAM (Crassulacean acid metabolism), dark (M00168)
